Organism: Ferroglobus placidus DSM 10642. Proteins placed by automatic annotation (unreviewed entries).

Sub-pathway: L-homocysteine from S-adenosyl-L-homocysteine
Step 1 of 1: adenosylhomocysteinase (EC 3.13.2.1). Genes: ahcY (Ferp_2152, D3S0P2)
  S-adenosyl-L-homocysteine + H2O = L-homocysteine + adenosine [RHEA:21708]

Pathway: L-homocysteine biosynthesis (amino-acid biosynthesis) in Ferroglobus placidus DSM 10642.
